Propanoate Metabolism (SMP0087480, PW088499)

Organism: Caenorhabditis elegans
Category: Metabolite Pathway / Metabolic
Propagated by homology from SMP0000016

Reactions
1. L-Valine => (S)-Methylmalonic acid semialdehyde; in Mitochondrial Matrix
2. Water + (S)-Methylmalonic acid semialdehyde + NAD => Methylmalonic acid + NADH; in Mitochondrial Matrix
3. NAD + (S)-Methylmalonic acid semialdehyde + Coenzyme A + Water => Propionyl-CoA + NADH + Hydrogen carbonate; catalyst: Methylmalonate-semialdehyde dehydrogenase [acylating], mitochondrial (alh-8); in Cytosol
4. Adenosine monophosphate + Propionyl-CoA + Pyrophosphate <=> Propinol adenylate + Adenosine triphosphate + Pantetheine; catalyst: Acetyl-coenzyme A synthetase (acs-19); EC 6.2.1.1; in Cytosol
5. Propinol adenylate + Adenosine triphosphate + Pantetheine <=> Adenosine monophosphate + Propionyl-CoA + Pyrophosphate; catalyst: Acetyl-coenzyme A synthetase (acs-19); EC 6.2.1.1; in Cytosol
6. Adenosine triphosphate + Propionyl-CoA + Hydrogen carbonate => S-Methylmalonyl-CoA + Adenosine diphosphate + Hydrogen; catalyst: Propionyl-CoA carboxylase (pcca-1, mccc-2); EC 6.4.1.3; in Cytosol
7. S-Methylmalonyl-CoA => R-Methylmalonyl-CoA; catalyst: Methylmalonyl-CoA Epimerase (mce-1); EC 5.1.99.1; in Mitochondrial Matrix
8. R-Methylmalonyl-CoA <=> Succinyl-CoA; catalyst: Methylmalonyl-CoA mutase, mitochondrial (mmcm-1); EC 5.4.99.2; in Mitochondrion
9. Propinol adenylate <=> Adenosine monophosphate + Propionic acid; catalyst: Acetyl-coenzyme A synthetase (acs-19); EC 6.2.1.1; in Cytosol
10. Propinol adenylate <=> Adenosine monophosphate + Propionic acid; catalyst: Acetyl-coenzyme A synthetase (acs-19); EC 6.2.1.1; in Cytosol
11. 2-Hydroxybutyric acid + NAD <=> 2-Ketobutyric acid + NADH + Hydrogen Ion; catalyst: L-lactate dehydrogenase (ldh-1); EC 1.1.1.27; in Mitochondrial Matrix
12. Coenzyme A + 2-Ketobutyric acid + NAD => Propionyl-CoA + NADH; catalyst: branched-chain alpha-keto dehydrogenase complex (dbt-1, bckd-1A, pdhb-1, dld-1); EC 2.3.1.168; in Mitochondrial Matrix
13. Oxoglutaric acid + β-Alanine => L-Glutamic acid + Malonic semialdehyde; catalyst: 4-aminobutyrate aminotransferase, mitochondrial (gta-1); in Cytosol
14. NAD + Coenzyme A + Malonic semialdehyde => Carbon dioxide + Acetyl-CoA + NADH; catalyst: Methylmalonate-semialdehyde dehydrogenase [acylating], mitochondrial (alh-8); in Mitochondrion
15. Adenosine triphosphate + Acetyl-CoA + Hydrogen carbonate => Adenosine diphosphate + Malonyl-CoA + Phosphoric acid; catalyst: Propionyl-CoA carboxylase alpha chain, mitochondrial (pcca-1); in Cytosol
16. Malonyl-CoA <=> Malonyl-CoA semialdehyde; in Cytosol
17. Malonyl-CoA semialdehyde <=> 3-Hydroxypropionyl-CoA; in Mitochondrial Matrix
18. 3-Hydroxypropionyl-CoA <=> Acrylyl-CoA + Water; catalyst: Enoyl-CoA hydratase, mitochondrial (ech-6); EC 4.2.1.17; in Cytosol
19. Acrylyl-CoA + electron-transfer flavoprotein <=> Propionyl-CoA + Reduced electron-transfer flavoprotein; catalyst: Medium-chain specific acyl-CoA dehydrogenase, mitochondrial (acdh-10); EC 1.3.8.7; in Cytosol
20. 3-Hydroxypropionyl-CoA + Water <=> Coenzyme A + Hydroxypropionic acid; catalyst: Probable enoyl-CoA hydratase, mitochondrial (ech-6); EC 3.1.2.4; in Cytosol
21. Malonyl-CoA => Carbon dioxide + Acetyl-CoA; catalyst: MaLonyl CoA Decarboxylase (mlcd-1); EC 4.1.1.9; in Cytosol
22. 2 Acetyl-CoA <=> Acetoacetyl-CoA + Coenzyme A; catalyst: Acetyl-CoA acetyltransferase, mitochondrial (kat-1); EC 2.3.1.9; in Mitochondrion

Linked pathways
Cysteine and Methionine Metabolism via 2-Ketobutyric acid; Glycine, Serine, and Threonine Metabolism via 2-Ketobutyric acid; Intestinal Microflora via Hydroxypropionic acid, Propionic acid; Valine, Leucine, and Isoleucine Degradation (SMP0000032) via Propionyl-CoA; Citric Acid Cycle (SMP0000057) via Succinyl-CoA; Pyruvate Metabolism (SMP0000060) via Acetyl-CoA; Pantothenate and CoA Biosynthesis (SMP0000027) via β-Alanine

Proteins
Probable 4-aminobutyrate aminotransferase, mitochondrial (gta-1, Q21217); Probable medium-chain specific acyl-CoA dehydrogenase 10, mitochondrial (acdh-10, Q22347); L-lactate dehydrogenase (ldh-1, Q27888); 2-oxoisovalerate dehydrogenase subunit alpha, mitochondrial (bckd-1A, O45924); Probable enoyl-CoA hydratase, mitochondrial (ech-6, P34559); Lipoamide acyltransferase component of branched-chain alpha-keto acid dehydrogenase complex, mitochondrial (dbt-1, Q23571); Propionyl-CoA carboxylase alpha chain, mitochondrial (pcca-1, Q19842); Probable methylcrotonoyl-CoA carboxylase beta chain, mitochondrial (mccc-2, P34385); MaLonyl CoA Decarboxylase (mlcd-1, Q20048); Acetyl-CoA acetyltransferase homolog, mitochondrial (kat-1, Q22100); Probable methylmalonate-semialdehyde dehydrogenase [acylating], mitochondrial (alh-8, P52713); Methylmalonyl-CoA Epimerase (mce-1, G5EEG4); Probable methylmalonyl-CoA mutase, mitochondrial (mmcm-1, Q23381); Acetyl-coenzyme A synthetase (acs-19, Q65ZB8); Pyruvate dehydrogenase E1 component subunit beta, mitochondrial (pdhb-1, O44451); Dihydrolipoyl dehydrogenase, mitochondrial (dld-1, D3YT81)

Metabolites
(S)-Methylmalonic acid semialdehyde; 2-Hydroxybutyric acid; 2-Ketobutyric acid; 3-Hydroxypropionyl-CoA; Acetoacetyl-CoA; Acetyl-CoA; Acrylyl-CoA; Adenosine diphosphate; Adenosine monophosphate; Adenosine triphosphate; Carbon dioxide; Coenzyme A; Hydrogen; Hydrogen Ion; Hydrogen carbonate; Hydroxypropionic acid; L-Glutamic acid; L-Valine; Malonic semialdehyde; Malonyl-CoA; Malonyl-CoA semialdehyde; Methylmalonic acid; NAD; NADH; Oxoglutaric acid; Pantetheine; Phosphoric acid; Propinol adenylate; Propionic acid; Propionyl-CoA; Pyrophosphate; R-Methylmalonyl-CoA; Reduced electron-transfer flavoprotein; S-Methylmalonyl-CoA; Succinyl-CoA; Water; electron-transfer flavoprotein; β-Alanine

Summary
This pathway depicts the metabolism of propionic acid. Propionic acid in mammals typically arises from the production of the acid by gut or skin microflora. Propionic acid producing bacteria (Propionibacterium sp.) are particularly common in sweat glands of mammals. After entering a cell, the propionic acid (propanoate) then enters the mitochondria where it is converted into propanol adenylate (or propionyl adenylate or propionyl-AMP) via propionyl-CoA synthetase and acetyl-CoA synthetase. The propionyl adenylate then is converted into propionyl coenzyme A (propionyl-CoA) via the same pair of enzymes. Propionyl-CoA is a relatively common compound that can also arise from the metabolic breakdown of fatty acids containing odd numbers of carbon atoms. Propionyl-CoA is also known to arise from the breakdown of some amino acids. Since propanoate has three carbons, propionyl-CoA cannot directly enter the beta-oxidation cycle (which requires two carbons from acetyl-CoA). Therefore, in most vertebrates, propionyl-CoA is carboxylated into D-methylmalonyl-CoA via propionyl-CoA carboxylase. The resulting compound is isomerized into L-methylmalonyl-CoA via methylmalonyl-CoA epimerase. A vitamin B12-dependent enzyme, called methylmalonyl CoA mutase catalyzes the rearrangement of L-methylmalonyl-CoA to succinyl-CoA, which is an intermediate of the citric acid cycle. Also depicted in this pathway is another propionic acid homolog called hydroxypropanoic acid (hydroxypropionate). This compound is also produced by bacteria and imported into cells. Hydroxypropionate can be converted into 3-hydroxypropionyl-CoA. This compound can be either enzymatically converted to acryloyl-CoA and then to propionyl-CoA or it can spontaneously convert to malonyl-CoA. Malonyl-CoA can convert into acetyl-CoA (via acetyl-CoA carboxylase in the cytoplasm or malonyl carboxylase in the mitochondria) whereupon it may enter a variety of pathways. In a rare genetic metabolic disorder called propionic acidemia, propionate acts as a metabolic toxin in liver cells by accumulating in the liver mitochondria as propionyl-CoA and its derivative methylcitrate. Both propionyl-CoA and methylcitrate are known TCA inhibitors. Glial cells are particularly susceptible to propionyl-CoA accumulation. In fact, when propionate is infused into rat brains and take up by the glial cells, it leads to behavioural changes that resemble autism (PMID: 16950524).

References
PMID 9851916, PMID 15752362, PMID 23438705, PMID 16462744, PMID 20956318, PMID 7906398, PMID 18522834